Organism: Formosimonas limnophila. Proteins placed by automatic annotation (unreviewed entries).

Member: aldose 1-epimerase (EC 5.1.3.3). Genes: galM (GCM10009007_09160, A0A8J3G082)
  alpha-D-glucose = beta-D-glucose [RHEA:10264]

Pathway: hexose metabolism (carbohydrate metabolism) in Formosimonas limnophila.
